Ether lipid metabolism in unclassified Oscillospiraceae (metagenomic species pangenome msp_0876)
Subsystem of Gut microbiome atlas model msp_0876, a genome-scale metabolic model of unclassified Oscillospiraceae (metagenomic species pangenome msp_0876). It holds 3 reactions.
The model file names no subsystems; reactions are grouped by the subsystem or pathway that their identifiers have in BiGG, VMH, KEGG or MetaCyc, so a group may be only a fragment of its pathway.

- NADPH + H+ + O-Alkylglycerone phosphate → NADP + 1-Alkyl-sn-glycero-3-phosphate in the cytosol. rxn06663 (EC 1.1.1.101), no gene assigned.
- Acyl-CoA + 1-Alkyl-sn-glycero-3-phosphate → CoA + 2-Acyl-1-alkyl-sn-glycero-3-phosphate in the cytosol. Acetyl-CoA:1-alkyl-sn-glycero-3-phosphate 2-O-acetyltransferase (EC 2.3.1.51), no gene assigned.
- H2O + H+ + 1-Alkenylglycerophosphoethanolamine → Phosphoethanolamine + 1-(1-Alkenyl)-sn-glycerol in the cytosol. Lysoplasmalogen ethanolamine phosphohydrolase (EC 3.1.4.-), no gene assigned.